LPS lipid A biosynthesis in Negativicoccus succinicivorans

Class: Bacterial outer membrane biogenesis. Proteins placed by automatic annotation (unreviewed entries).

Member: UDP-N-acetylglucosamine diphosphorylase (EC 2.7.7.23); glucosamine-1-phosphate N-acetyltransferase (EC 2.3.1.157). Genes: glmU (HNR45_000578, A0A841R416)
  N-acetyl-alpha-D-glucosamine 1-phosphate + UTP + H(+) = UDP-N-acetyl-alpha-D-glucosamine + diphosphate [RHEA:13509]
  alpha-D-glucosamine 1-phosphate + acetyl-CoA = N-acetyl-alpha-D-glucosamine 1-phosphate + CoA + H(+) [RHEA:13725]
Member: UDP-3-O-(3-hydroxymyristoyl)glucosamine N-acyltransferase (EC 2.3.1.191). Genes: lpxD (HNR45_000422, A0A841R4A0)
  a UDP-3-O-[(3R)-3-hydroxyacyl]-alpha-D-glucosamine + a (3R)-hydroxyacyl-[ACP] = a UDP-2-N,3-O-bis[(3R)-3-hydroxyacyl]-alpha-D-glucosamine + holo-[ACP] + H(+) [RHEA:53836]
Member: lipid-A-disaccharide synthase (EC 2.4.1.182). Genes: lpxB (HNR45_001012, A0A841R4I6)
  a lipid X + a UDP-2-N,3-O-bis[(3R)-3-hydroxyacyl]-alpha-D-glucosamine = a lipid A disaccharide + UDP + H(+) [RHEA:67828]
